# Integrated stress response (ISR) signaling pathway - Qipengyuania profunda
KEGG pathway qpr04156
Organism: Qipengyuania profunda (Prokaryotes > Bacteria > Alphaproteobacteria > Qipengyuania)
Genes are placed on KEGG's reference pathway by orthology. The organism may not use every step.
Only part of this genome's gene assignments is listed here.
Class: Cellular Processes > Cell growth and death

Genes:
dnaK (SD421_10840): molecular chaperone DnaK [K04043]
groL (SD421_04240): chaperonin GroEL [K04077; EC 5.6.1.7]
